Pathway: Butanoate metabolism - Cardiocondyla obscurior
KEGG pathway cobs00650
Organism: Cardiocondyla obscurior (Eukaryotes > Animals > Insects > Hymenoptera)
Projected from a reference pathway through KEGG orthologs, so not all of it need apply to this organism.
Only part of this genome's gene assignments is listed here.
Class: Metabolism > Carbohydrate metabolism

## GABA (gamma-Aminobutyrate) shunt (module M00027, complete in this genome)
(1) L-Glutamate => 4-Aminobutanoate. L-Glutamate <=> 4-Aminobutanoate + CO2 (R00261, EC 4.1.1.15). Catalysed by glutamate decarboxylase: Gad1 (139105195).
(2) 4-Aminobutanoate <=> Succinate semialdehyde. 4-Aminobutanoate + 2-Oxoglutarate <=> Succinate semialdehyde + L-Glutamate (R01648, EC 2.6.1.19). Catalysed by 4-aminobutyrate aminotransferase / (S)-3-amino-2-methylpropionate transaminase: Gabat (139107566).
(3) Succinate semialdehyde => Succinate. Succinate semialdehyde + NAD+ + H2O <=> Succinate + NADH + H+ (R00713, EC 1.2.1.24). Catalysed by succinate-semialdehyde dehydrogenase: Ssadh (139110353).

## Ketone body biosynthesis, acetyl-CoA => acetoacetate/3-hydroxybutyrate/acetone (module M00088, partly present)
(1) Acetyl-CoA <=> Acetoacetyl-CoA. 2 Acetyl-CoA <=> CoA + Acetoacetyl-CoA (R00238, EC 2.3.1.9). Catalysed by acetyl-CoA C-acetyltransferase: Acat1 (139103884), Acat2 (139105997).
(2) Acetoacetyl-CoA + Acetyl-CoA => (S)-3-Hydroxy-3-methylglutaryl-CoA. (S)-3-Hydroxy-3-methylglutaryl-CoA + CoA <=> Acetyl-CoA + H2O + Acetoacetyl-CoA (R01978, EC 2.3.3.10). Catalysed by hydroxymethylglutaryl-CoA synthase: 139103947, Hmgs (139111554).
(3) (S)-3-Hydroxy-3-methylglutaryl-CoA => Acetoacetate + Acetyl-CoA. (S)-3-Hydroxy-3-methylglutaryl-CoA <=> Acetyl-CoA + Acetoacetate (R01360, EC 4.1.3.4). Catalysed by hydroxymethylglutaryl-CoA lyase: Hmgcl (139112185).
(4) Acetoacetate <=> (R)-3-Hydroxybutanoate. (R)-3-Hydroxybutanoate + NAD+ <=> Acetoacetate + NADH + H+ (R01361, EC 1.1.1.30). Catalysed by 3-hydroxybutyrate dehydrogenase: 139109639.
(5) From the product of step 3: Acetoacetate => Acetone. Reaction R01366.

## Further reactions
- Acetoacetate <=> Acetoacetyl-CoA. Succinyl-CoA + Acetoacetate <=> Succinate + Acetoacetyl-CoA (R00410, EC 2.8.3.5). Catalysed by 3-oxoacid CoA-transferase: Scot (139107994).
- Butanoyl-CoA => Crotonoyl-CoA. Butanoyl-CoA + FAD <=> FADH2 + Crotonoyl-CoA (R01175, EC 1.3.8.1). Catalysed by butyryl-CoA dehydrogenase: Arc42 (139109912).
- Crotonoyl-CoA <=> (S)-3-Hydroxybutanoyl-CoA. (S)-3-Hydroxybutanoyl-CoA <=> Crotonoyl-CoA + H2O (R03026, EC 4.2.1.17). Catalysed by enoyl-CoA hydratase: Echs1 (139106846); enoyl-CoA hydratase / long-chain 3-hydroxyacyl-CoA dehydrogenase: Mtpalpha (139111566).
- 2-Oxoglutarate => 2-Hydroxyglutarate. 2-Hydroxyglutarate + FAD <=> 2-Oxoglutarate + FADH2 (R03534, EC 1.1.99.2). Catalysed by 2-hydroxyglutarate dehydrogenase: L2hgdh (139106731).

## Modules complete in this genome
- GABA (gamma-Aminobutyrate) shunt (M00027)
